Organism: Sisymbrium irio
Source: PlantRegMap
Method: promoter scan with the factor's binding motif, no further support

Genes with the motif in their promoter (942):
676773406, 676745642, 676761968, 676779582, 676761870, 676740036, 676763494, 676788326, 676699128, 676726726, 676724254, 676715200, 676786496, 676761872, 676752874, 676783284, 676762138, 676755508, 676710930, 676717018, 676756642, 676742786, 676697738, 676704078, 676784720,
676703794, 676719068, 676761376, 676698172, 676774862, 676762592, 676702966, 676780862, 676768944, 676702970, 676788824, 676758054, 676706434, 676714368, 676698068, 676741794, 676705080, 676776536, 676712042, 676786288, 676719570, 676793418, 676772082, 676752994, 676755766,
676703672, 676762906, 676735162, 676719048, 676713494, 676703778, 676706504, 676775956, 676763302, 676733498, 676754602, 676770142, 676729574, 676697716, 676772396, 676703740, 676789434, 676793550, 676707710, 676754034, 676720874, 676779734, 676707324, 676779986, 676719700,
676700760, 676697534, 676754892, 676794188, 676744382, 676758964, 676788880, 676707548, 676759848, 676704370, 676758986, 676729956, 676737644, 676710080, 676763902, 676712006, 676730106, 676714866, 676787646, 676778514, 676765696, 676776802, 676782818, 676729082, 676702990,
676750008, 676791916, 676769902, 676746296, 676732682, 676719004, 676704004, 676715482, 676709574, 676737550, 676760294, 676715010, 676722752, 676736842, 676710816, 676772904, 676794630, 676706344, 676701806, 676719416, 676775974, 676778416, 676749718, 676724288, 676771774,
676697134, 676736114, 676729042, 676780242, 676696312, 676703120, 676715656, 676748418, 676715588, 676711622, 676794608, 676787320, 676781016, 676742030, 676739820, 676725046, 676753832, 676701674, 676744378, 676749168, 676697114, 676750298, 676704822, 676782062, 676734910,
676745622, 676779146, 676774570, 676774150, 676707146, 676747222, 676722996, 676768036, 676795016, 676703764, 676748934, 676705494, 676768448, 676724354, 676703842, 676704546, 676762982, 676776358, 676732210, 676732694, 676769302, 676776850, 676707100, 676769308, 676758050,
676788120, 676743020, 676725838, 676773206, 676759892, 676696952, 676749098, 676723956, 676715188, 676697190, 676736892, 676738384, 676793310, 676724404, 676711634, 676774948, 676697994, 676763244, 676710154, 676739770, 676705182, 676708422, 676761512, 676739400, 676774366,
676764144, 676769782, 676767726, 676727628, 676765570, 676754586, 676721650, 676753924, 676719156, 676755878, 676730756, 676726116, 676778028, 676771716, 676769224, 676726354, 676769490, 676790606, 676784098, 676717840, 676776354, 676751750, 676728572, 676701098, 676776724,
676707946, 676777726, 676774396, 676787596, 676753104, 676748716, 676716742, 676760168, 676757578, 676717320, 676695324, 676722104, 676766366, 676752560, 676754544, 676786328, 676786332, 676791560, 676750050, 676783474, 676737646, 676778100, 676719552, 676786486, 676772324,
676745516, 676775116, 676745580, 676776292, 676784782, 676770616, 676732820, 676731268, 676725438, 676749920, 676755100, 676786022, 676787264, 676772122, 676769784, 676704290, 676787276, 676711812, 676792992, 676794190, 676739722, 676777786, 676710948, 676707164, 676712134,
676779690, 676742988, 676768068, 676784256, 676707010, 676751344, 676757318, 676736868, 676701392, 676708544, 676784898, 676741722, 676776258, 676756030, 676790902, 676723746, 676709162, 676732974, 676738394, 676713752, 676745258, 676739960, 676742538, 676767378, 676760500,
676788442, 676766684, 676778104, 676700758, 676774074, 676770540, 676702410, 676791658, 676779166, 676706076, 676710046, 676718672, 676755790, 676755146, 676738128, 676762952, 676784072, 676764174, 676750070, 676771076, 676708704, 676722046, 676777682, 676736916, 676760204,
676772400, 676700226, 676772562, 676703936, 676748382, 676793240, 676739432, 676731448, 676768798, 676710906, 676759456, 676707618, 676794126, 676785158, 676759796, 676708546, 676719122, 676737904, 676717946, 676740418, 676771978, 676774812, 676775238, 676702432, 676757296,
676705754, 676720392, 676717286, 676776108, 676780952, 676704670, 676718912, 676769978, 676733858, 676758434, 676703212, 676776290, 676697478, 676742540, 676699368, 676751950, 676785836, 676736264, 676729164, 676713924, 676768646, 676779096, 676704968, 676770656, 676788922,
676776440, 676713594, 676743176, 676775706, 676790984, 676769080, 676745248, 676719544, 676787384, 676761018, 676701118, 676712996, 676746864, 676695758, 676767000, 676736280, 676703288, 676740272, 676703680, 676701274, 676771770, 676695654, 676745652, 676755252, 676782628,
676774062, 676771382, 676765306, 676727462, 676696630, 676749182, 676772040, 676739664, 676695308, 676720280, 676741934, 676714468, 676696322, 676766786, 676701786, 676752060, 676749686, 676724266, 676733992, 676774898, 676712288, 676732042, 676709986, 676751304, 676708332,
676770096, 676706998, 676752142, 676770352, 676729230, 676735442, 676707018, 676742178, 676778348, 676782876, 676748012, 676722210, 676711572, 676736404, 676713114, 676759450, 676762870, 676748782, 676742032, 676753984, 676735752, 676696884, 676748092, 676758232, 676725184,
676742972, 676750058, 676739218, 676754588, 676720002, 676776360, 676744172, 676762256, 676772656, 676746254, 676772136, 676695812, 676736688, 676772658, 676707234, 676750876, 676783416, 676761986, 676709018, 676716552, 676764206, 676702672, 676733818, 676743396, 676779148,
676701878, 676787722, 676717044, 676782746, 676715626, 676767424, 676721214, 676794900, 676737824, 676769506, 676706578, 676753970, 676701560, 676752252, 676712884, 676701852, 676744910, 676702320, 676769554, 676722604, 676735708, 676710336, 676780440, 676743518, 676709148,
676707528, 676775806, 676719674, 676737068, 676737240, 676754890, 676791896, 676729080, 676747728, 676728138, 676781150, 676748014, 676792672, 676766820, 676722608, 676724208, 676760710, 676714534, 676738472, 676723206, 676756566, 676773488, 676790184, 676783214, 676725018,
676748066, 676706826, 676788312, 676714950, 676724296, 676711574, 676714606, 676790602, 676772878, 676752166, 676711860, 676783268, 676792538, 676757404, 676785452, 676707674, 676731166, 676704544, 676774100, 676787036, 676747662, 676782672, 676733610, 676753162, 676738396,
676704894, 676706974, 676764652, 676742106, 676750930, 676758540, 676757316, 676771166, 676793952, 676703546, 676696734, 676777664, 676695798, 676754768, 676705624, 676713932, 676788310, 676708552, 676746644, 676722528, 676789018, 676792150, 676703728, 676755134, 676726762,
676728862, 676717232, 676762624, 676793926, 676767700, 676741820, 676748854, 676755856, 676788796, 676704958, 676717202, 676779586, 676754638, 676776352, 676708416, 676716480, 676786998, 676793804, 676782926, 676757882, 676722568, 676761026, 676769740, 676777572, 676739308,
676699528, 676700980, 676736696, 676784620, 676715950, 676760736, 676744018, 676708802, 676769722, 676708940, 676703910, 676720920, 676739830, 676735400, 676724268, 676732872, 676740446, 676761826, 676712586, 676793242, 676749960, 676761902, 676771124, 676760866, 676705278,
676736220, 676785142, 676722828, 676709446, 676741906, 676771606, 676782126, 676761618, 676728172, 676715460, 676747462, 676754450, 676745780, 676730476, 676761400, 676714670, 676792520, 676767736, 676788960, 676750874, 676749922, 676709010, 676705172, 676778468, 676773672,
676719638, 676734088, 676788634, 676695416, 676743388, 676740562, 676749460, 676789710, 676777884, 676714722, 676784140, 676758212, 676740784, 676725048, 676753458, 676728574, 676777590, 676712522, 676736366, 676697512, 676771744, 676748874, 676757994, 676734038, 676731552,
676706376, 676791914, 676778750, 676708958, 676785808, 676776768, 676783076, 676699272, 676793352, 676705202, 676701882, 676703822, 676770130, 676736734, 676759126, 676753194, 676774770, 676715244, 676753718, 676742024, 676707756, 676705442, 676741932, 676765588, 676739214,
676744568, 676715090, 676787402, 676698032, 676761138, 676724210, 676753488, 676729916, 676753544, 676779546, 676773422, 676736544, 676761726, 676716382, 676743890, 676699154, 676728740, 676780410, 676763724, 676696434, 676705996, 676775690, 676712324, 676767834, 676742138,
676746058, 676729366, 676787516, 676791602, 676787764, 676711906, 676711590, 676741108, 676729202, 676698746, 676776364, 676716314, 676728006, 676717114, 676734884, 676754396, 676745270, 676748850, 676726376, 676793788, 676785454, 676712162, 676778640, 676770116, 676759212,
676732416, 676707744, 676777202, 676704234, 676753426, 676779936, 676788694, 676709352, 676743516, 676708800, 676767104, 676776958, 676794436, 676769976, 676748526, 676777596, 676733324, 676697960, 676784528, 676771126, 676725038, 676745746, 676738114, 676754394, 676740938,
676748538, 676732916, 676775580, 676741716, 676744276, 676710562, 676770336, 676732494, 676766240, 676764148, 676728406, 676752498, 676728056, 676778804, 676748666, 676711366, 676704516, 676781076, 676718180, 676745782, 676764846, 676775748, 676709940, 676755094, 676716458,
676740976, 676718150, 676760332, 676704134, 676710920, 676708952, 676703156, 676703240, 676791882, 676793866, 676706606, 676788378, 676789696, 676794808, 676720688, 676732774, 676783020, 676743848, 676769538, 676711520, 676732840, 676709160, 676704256, 676701814, 676745420,
676717460, 676751414, 676783226, 676785610, 676706408, 676732186, 676783784, 676743938, 676706494, 676735428, 676713626, 676739622, 676702330, 676709116, 676707746, 676756672, 676727440, 676776770, 676785558, 676767406, 676717856, 676701130, 676739394, 676741670, 676769398,
676763312, 676768154, 676748676, 676749888, 676732862, 676780310, 676745254, 676704892, 676776784, 676701846, 676747566, 676715624, 676772380, 676698198, 676703934, 676721544, 676765986, 676780218, 676745890, 676715350, 676752930, 676723144, 676700640, 676715832, 676771868,
676777152, 676710506, 676704490, 676707818, 676793328, 676744832, 676752596, 676711228, 676702388, 676779024, 676722704, 676704170, 676756832, 676719324, 676713370, 676715948, 676744058, 676754300, 676773804, 676715758, 676707386, 676703726, 676762700, 676771520, 676704320,
676794626, 676762382, 676711006, 676741198, 676748286, 676721144, 676706150, 676780404, 676756420, 676756060, 676774450, 676710580, 676785504, 676726966, 676708814, 676702658, 676791314, 676701294, 676697890, 676757774, 676774440, 676774760, 676748550, 676723728, 676788930,
676709542, 676716482, 676723510, 676724256, 676756192, 676748552, 676793598, 676783042, 676748522, 676774650, 676775578, 676707642, 676724618, 676768626, 676732016, 676732588, 676746826

Regulon: 676759570 targets
